Ubiquinone and other terpenoid-quinone biosynthesis - Parabacteroides johnsonii
KEGG pathway pjo00130
Organism: Parabacteroides johnsonii (Prokaryotes > Bacteria > Bacteroidota > Parabacteroides)
Derived from the reference map by orthology, which does not show that the pathway is active here.
Class: Metabolism > Metabolism of cofactors and vitamins

Ubiquinone (UQ), also called coenzyme Q, and plastoquinone (PQ) are electron carriers in oxidative phosphorylation and photosynthesis, respectively. The quinoid nucleus of ubiquinone is derived from the shikimate pathway; 4-hydroxybenzoate is directly formed from chorismate in bacteria, while it can be formed from either chorismate or tyrosine in yeast. The following biosynthesis of terpenoid moiety involves reactions of prenylation, decarboxylation, and three hydroxylations alternating with three methylations. The order of these reactions are somewhat different between bacteria and yeast. Phylloquinone (vitamin K1), menaquinone (vitamin K2), and tocopherol (vitamin E) are fat-soluble vitamins. Phylloquinone is a compound present in all photosynthetic plants serving as a cofactor for photosystem I-mediated electron transport. Menaquinone is an obligatory component of the electron-transfer pathway in bacteria.

Menaquinone biosynthesis, chorismate (+ polyprenyl-PP) => menaquinol (module M00116, partly present)
1) Chorismate <=> Isochorismate (R01717, EC 5.4.4.2). Catalysed by isochorismate synthase: LK449_05945.
2) Isochorismate => 2-Succinyl-5-enolpyruvyl-6-hydroxy-3-cyclohexene-1-carboxylate. Isochorismate + 2-Oxoglutarate <=> 2-Succinyl-5-enolpyruvyl-6-hydroxy-3-cyclohexene-1-carboxylate + CO2 (R08165, EC 2.2.1.9). Catalysed by 2-succinyl-5-enolpyruvyl-6-hydroxy-3-cyclohexene-1-carboxylate synthase: menD (LK449_05820).
3) 2-Succinyl-5-enolpyruvyl-6-hydroxy-3-cyclohexene-1-carboxylate => (1R,6R)-6-Hydroxy-2-succinylcyclohexa-2,4-diene-1-carboxylate. Reaction R08166. No gene is listed for this step.
4) (1R,6R)-6-Hydroxy-2-succinylcyclohexa-2,4-diene-1-carboxylate => 2-Succinylbenzoate. 2-Succinylbenzoate + H2O <=> (1R,6R)-6-Hydroxy-2-succinylcyclohexa-2,4-diene-1-carboxylate (R04031, EC 4.2.1.113). Catalysed by o-succinylbenzoate synthase: LK449_05810.
5) 2-Succinylbenzoate => 2-Succinylbenzoyl-CoA. ATP + 2-Succinylbenzoate + CoA <=> AMP + Diphosphate + 2-Succinylbenzoyl-CoA (R04030, EC 6.2.1.26). Catalysed by o-succinylbenzoate---CoA ligase: LK449_05805.
6) 2-Succinylbenzoyl-CoA <=> 1,4-Dihydroxy-2-naphthoyl-CoA. 2-Succinylbenzoyl-CoA <=> 1,4-Dihydroxy-2-naphthoyl-CoA + H2O (R07263, EC 4.1.3.36). Catalysed by naphthoate synthase: menB (LK449_05815).
7) 1,4-Dihydroxy-2-naphthoyl-CoA => 1,4-Dihydroxy-2-naphthoate. Reaction R07262. No gene is listed for this step.
8) 1,4-Dihydroxy-2-naphthoate + all-trans-Polyprenyl diphosphate => Demethylmenaquinol. all-trans-Polyprenyl diphosphate + 1,4-Dihydroxy-2-naphthoate <=> Demethylmenaquinol + Diphosphate + CO2 (R10757, EC 2.5.1.74). Catalysed by 1,4-dihydroxy-2-naphthoate polyprenyltransferase: LK449_09155.
9) Demethylmenaquinol => Menaquinol. Demethylmenaquinol + S-Adenosyl-L-methionine <=> Menaquinol + S-Adenosyl-L-homocysteine (R09736, EC 2.1.1.163). Catalysed by demethylmenaquinone methyltransferase / 2-methoxy-6-polyprenyl-1,4-benzoquinol methylase: ubiE (LK449_03045).

Further reactions
* 2-Methoxy-6-all-trans-polyprenyl-1,4-benzoquinol => 5-Methoxy-2-methyl-3-(all-trans-polyprenyl)benzene-1,4-diol. S-Adenosyl-L-methionine + 2-Methoxy-6-all-trans-polyprenyl-1,4-benzoquinol <=> S-Adenosyl-L-homocysteine + 5-Methoxy-2-methyl-3-(all-trans-polyprenyl)benzene-1,4-diol (R09737, EC 2.1.1.201). Catalysed by demethylmenaquinone methyltransferase / 2-methoxy-6-polyprenyl-1,4-benzoquinol methylase: ubiE.
* 2-Polyprenyl-6-methoxy-1,4-benzoquinone + S-Adenosyl-L-methionine <=> 2-Polyprenyl-3-methyl-6-methoxy-1,4-benzoquinone + S-Adenosyl-L-homocysteine (R08774). Catalysed by demethylmenaquinone methyltransferase / 2-methoxy-6-polyprenyl-1,4-benzoquinol methylase: ubiE.
